MapMan bin: nucleotide metabolism > degradation > pyrimidine
Species: Chlamydomonas reinhardtii
Database: MapMan bin assignment (MapMan 3, JGI v5.5)
Identifier: 23.2.1
Parent bin: nucleotide metabolism > degradation
Child terms with annotated genes: nucleotide metabolism > degradation > pyrimidine > uridine nucleosidase;nucleotide metabolism (1); nucleotide metabolism > degradation > pyrimidine > dihydrouracil dehydrogenase;PS (1); nucleotide metabolism > degradation > pyrimidine > dihydropyrimidinase;nucleotide metabolism (1)

nucleotide metabolism > degradation > pyrimidine > uridine nucleosidase;nucleotide metabolism (1):
CHLRE_06g271050v5

nucleotide metabolism > degradation > pyrimidine > dihydrouracil dehydrogenase;PS (1):
- CHLRE_13g578750v5 (uncharacterized protein)

nucleotide metabolism > degradation > pyrimidine > dihydropyrimidinase;nucleotide metabolism (1):
- CHLRE_02g097000v5 (uncharacterized protein)
